One subsystem of EMBL GEMs Mycoplasma buteonis ATCC 51371, a genome-scale metabolic model of Mycoplasma buteonis ATCC 51371: 3 reactions and 1 gene.
The model file names no subsystems; reactions are grouped by the subsystem or pathway that their identifiers have in BiGG, VMH, KEGG or MetaCyc, so a group may be only a fragment of its pathway.

1. Adenylate kinase (Inorganic triphosphate), EC 2.7.4.3
   AMP + Inorganic triphosphate ⇌ ADP + Diphosphate  (cytosol)
   Genes: WP_036452870.1

2. CTP synthase  NH3, EC 6.3.4.2
   ATP + Ammonium + UTP → ADP + CTP + 2 H+ + Phosphate  (cytosol)

3. 5-Methylcytosine aminohydrolase, EC 3.5.4.1
   H+ + H2O + 5-Methylcytosine ⇌ Ammonium + Thymine  (cytosol)

Subsystem: Nucleotide Metabolism